plant sterol biosynthesis II

Organism: Manihot esculenta
Source: CassavaCyc enzyme list, placed on PMN pathways by enzyme name (computationally predicted pathway/genome database)

Reaction steps:
[epoxysqualene biosynthesis]
1. 2 (2E,6E)-farnesyl diphosphate + NAD(P)H + H+ <=> squalene + 2 diphosphate + NAD(P)+ (EC 2.5.1.21; RXN-13162)
   enzyme: squalene synthase, encoded by Manes.11G092100, Manes.04G084600
2. squalene + dioxygen + a reduced [NADPH-hemoprotein reductase] => (3S)-2,3-epoxy-2,3-dihydrosqualene + H2O + an oxidized [NADPH-hemoprotein reductase] (EC 1.14.14.17; SQUALENE-MONOOXYGENASE-RXN)
   enzyme: squalene,NADPH:oxygen oxidoreductase (2,3-epoxidizing), encoded by Manes.10G087710, Manes.10G087720, Manes.10G087730, Manes.10G088600, Manes.10G088658, Manes.10G088700, Manes.10G088716, Manes.10G088900, Manes.10G089100, Manes.10G089158, Manes.10G090050, Manes.10G090101, Manes.10G090151, Manes.10G091832, Manes.05G184200, Manes.12G118000, Manes.13G108200, Manes.18G050300, Manes.07G049600
3. (3S)-2,3-epoxy-2,3-dihydrosqualene => cycloartenol (EC 5.4.99.8; CYCLOARTENOL-SYNTHASE-RXN)
   enzyme: cycloartenol synthase, encoded by Manes.02G223000, Manes.02G227300
4. cycloartenol + 2 ferrocytochrome b5 + dioxygen + 2 H+ => 4α-hydroxymethyl,4β,14α-dimethyl-9β,19-cyclo-5α-cholest-24-en-3β-ol + 2 ferricytochrome b5 + H2O (EC 1.14.13; RXN-11946)
   no enzyme is linked to this step in the database
5. 4α-hydroxymethyl,4β,14α-dimethyl-9β,19-cyclo-5α-cholest-24-en-3β-ol + 2 ferrocytochrome b5 + dioxygen + 2 H+ => 4α-formyl,4β,14α-dimethyl-9β,19-cyclo-5α-cholest-24-en-3β-ol + 2 ferricytochrome b5 + 2 H2O (EC 1.14.13; RXN-11947)
   no enzyme is linked to this step in the database
6. 4α-formyl,4β,14α-dimethyl-9β,19-cyclo-5α-cholest-24-en-3β-ol + 2 ferrocytochrome b5 + dioxygen + H+ => 4α-carboxy,4β,14α-dimethyl-9β,19-cyclo-5α-cholest-24-en-3β-ol + 2 ferricytochrome b5 + H2O (EC 1.14.13; RXN-11948)
   no enzyme is linked to this step in the database
7. 4α-carboxy,4β,14α-dimethyl-9β,19-cyclo-5α-cholest-24-en-3β-ol + NAD+ => 4α,14α-dimethyl-9β,19-cyclo-5α-cholest-24-en-3-one + NADH + CO2 (EC 1.1.1; RXN-11949)
   no enzyme is linked to this step in the database
8. 2 H+ + 2 NADPH + 4α,14α-dimethyl-9β,19-cyclo-5α-cholest-24-en-3-one => 2 NADP+ + 2 4α,14α-dimethyl-9β,19-cyclo-5α-cholest-24-en-3β-ol (EC 1.1.1; RXN-11950)
   no enzyme is linked to this step in the database
9. 4α,14α-dimethyl-9β,19-cyclo-5α-cholest-24-en-3β-ol => 4α,14α-dimethyl-5α-cholesta-8,24-dien-3β-ol (EC 5.5.1; RXN-11876)
   no enzyme is linked to this step in the database
10. 4α,14α-dimethyl-5α-cholesta-8,24-dien-3β-ol + 3 dioxygen + 3 reduced [NADPH-hemoprotein reductase] => 4α-methyl-5α-cholesta-8,14,24-trien-3β-ol + formate + 4 H2O + 3 oxidized [NADPH-hemoprotein reductase] + H+ (EC 1.14.14.154; RXN-11881)
   no enzyme is linked to this step in the database
11. 4α-methyl-5α-cholesta-8,14,24-trien-3β-ol + NADPH + H+ => 4α-methyl-zymosterol + NADP+ (EC 1.3.1; RXN-11878)
   no enzyme is linked to this step in the database
12. 4α-methyl-zymosterol <=> 4α-methyl-5α-cholesta-7,24-dien-3β-ol (EC 5.3.3.5; RXN-11884)
   no enzyme is linked to this step in the database
13. 4α-methyl-5α-cholesta-7,24-dien-3β-ol + dioxygen + 2 ferrocytochrome b5 + 2 H+ => 4α-hydroxymethyl-5α-cholesta-7,24-dien-3β-ol + 2 ferricytochrome b5 + H2O (EC 1.14.13; RXN-11956)
   no enzyme is linked to this step in the database
14. 4α-hydroxymethyl-5α-cholesta-7,24-dien-3β-ol + dioxygen + 2 ferrocytochrome b5 + 2 H+ => 4α-formyl-5α-cholesta-7,24-dien-3β-ol + 2 ferricytochrome b5 + 2 H2O (EC 1.14.13; RXN-11957)
   no enzyme is linked to this step in the database
15. 4α-formyl-5α-cholesta-7,24-dien-3β-ol + dioxygen + 2 ferrocytochrome b5 + H+ => 4α-carboxy-5α-cholesta-7,24-dien-3β-ol + 2 ferricytochrome b5 + H2O (EC 1.14.13; RXN-11958)
   no enzyme is linked to this step in the database
16. 4α-carboxy-5α-cholesta-7,24-dien-3β-ol + NAD+ => 5α-cholesta-7,24-dien-3-one + NADH + CO2 (EC 1.1.1.eh; RXN-11959)
   no enzyme is linked to this step in the database
17. 2 H+ + 2 NADPH + 5α-cholesta-7,24-dien-3-one => 2 NADP+ + 2 5α-cholesta-7,24-dien-3β-ol (EC 1.1.1; RXN-11961)
   no enzyme is linked to this step in the database
18. 5α-cholesta-7,24-dien-3β-ol + 2 ferrocytochrome b5 + dioxygen + 2 H+ => 7-dehydrodesmosterol + 2 ferricytochrome b5 + 2 H2O (EC 1.14.19.20; RXN-11887)
   no enzyme is linked to this step in the database
19. 7-dehydrodesmosterol + NADPH + H+ => desmosterol + NADP+ (EC 1.3.1.21; RXN66-27)
   no enzyme is linked to this step in the database
20. desmosterol + NADPH + H+ => cholesterol + NADP+ (EC 1.3.1.72; RXN66-28)
   no enzyme is linked to this step in the database

Genes (23): Manes.11G092100, Manes.04G084600, Manes.10G087710, Manes.10G087720, Manes.10G087730, Manes.10G088600, Manes.10G088658, Manes.10G088700, Manes.10G088716, Manes.10G088900, Manes.10G089100, Manes.10G089158, Manes.10G090050, Manes.10G090101, Manes.10G090151, Manes.10G091832, Manes.05G184200, Manes.12G118000, Manes.13G108200, Manes.18G050300, Manes.07G049600, Manes.02G223000, Manes.02G227300

Identifier: PWY-6663
Synonyms: cholesterol biosynthesis IV (plants)
Pathway class: Triterpenoid Biosynthesis; Sterol Biosynthesis
Sub-pathways: epoxysqualene biosynthesis
Linked pathways: (2E,6E)-farnesyl diphosphate -> trans, trans-farnesyl diphosphate biosynthesis
Evidence in the reference record: computational

Summary (from the reference record of this pathway):
General Background Sterols are isoprenoid-derived molecules that have essential functions in eukaryotes in general, and in higher plants in particular. In vertebrates cholesterol is by far the major sterol, whereas a mixture of various sterols is present in higher plants: sitosterol (usually predominant), stigmasterol, campesterol, isofucosterol, brassicasterol and cholesterol. Sterols are present in three forms: free sterols (the major form with a free 3β-hydroxyl), steryl esters and steryl glucosides. Free sterols are integral components of the membrane lipid bilayer and thus interact with some molecular species of phosphoglycero(sphingo) lipids. The extent of this interaction plays a functional role in the regulation of membrane fluidity and permeability. Sterols have also been shown to play important roles in embryonic development of vertebrates and the formation of membrane microdomains (rafts), which may constitute signaling centers for multiple pathways [PMID 11278759]. Finally, sterols are precursors of compounds with a high physiological activity such as brassinosteroids, an important class of plant hormones involved in growth and development [PMID 8602526], ecdysteroids in invertebrates [PMID 7791536] and plants, and antheridiol and oogoniols, sexual pheromones of aquatic fungi belonging to the saprolegniale class [PMID 1913877]. In plants: There is evidence that cholesterol is made in small amounts in Arabidopsis [PMID 12215500, 11319028] and pea [PMID 10198111] under normal conditions, though it may be present at higher levels in some members of the Solanaceae family [PMID 15377227, 12692338], such as potato [PMID 12692338]. In Arabidopsis this level rises when upstream enzymatic activities are disrupted [PMID 12215500, 11319028, 15078327, 12100483]. While our knowledge of the major sterol biosynthesis pathway in plants (see plant sterol biosynthesis I) has benefitted greatly from the study of Arabidopsis thaliana and the accumulated intermediates that form when key biosynthetic enzymes are inactivated through mutation, this research has not fully clarified the path of cholesterol biosynthesis in this species. Similar questions remain about the biosynthesis of cholesterol in other plant species. For example, alternative pathways that utilize lanosterol may exist [PMID 19139393]. However, the steps depicted in this pathway involve the same sequence of enzymatic modifications described in plant sterol biosynthesis I and may involve many of the same enzymes.
